MapMan bin: Protein biosynthesis > organelle machinery > translation initiation > initiation factor (IF-3)
Species: Tarenaya hassleriana
Database: MapMan bin assignment (PLAZA 5.0)
Identifier: 17.7.3.4
Parent bin: Protein biosynthesis > organelle machinery > translation initiation

Genes assigned to this bin (2):
- THA.LOC104803547
- THA.LOC104807379
